Pyrimidine metabolism in Hirschia maritima DSM 19733
Subsystem of EMBL GEMs Hirschia maritima DSM 19733, a genome-scale metabolic model of Hirschia maritima DSM 19733. It holds 3 reactions and 2 genes.
The model file names no subsystems; reactions are grouped by the subsystem or pathway that their identifiers have in BiGG, VMH, KEGG or MetaCyc, so a group may be only a fragment of its pathway.

1. DCTP deaminase (DCTPD2), EC 3.5.4.13
   CTP + H+ + H2O → Ammonium + UTP  (cytosol)
   Genes: WP_018997708.1

2. ITP:cytidine 5'-phosphotransferase (ITCY), EC 2.7.1.48
   Cytidine + ITP → CMP + H+ + IDP  (cytosol)
   Genes: WP_018997395.1

3. Uridine kinase (ITP:Uridine) (URIK3), EC 2.7.1.48
   ITP + Uridine → H+ + IDP + UMP  (cytosol)
   Genes: WP_018997395.1